Carbohydrate metabolism > starch metabolism > biosynthesis
Triticum turgidum, MapMan bin assignment (PLAZA 5.0)

Identifier: 3.2.2
Parent bin: Carbohydrate metabolism > starch metabolism
Child terms with annotated genes: Carbohydrate metabolism > starch metabolism > biosynthesis > plastidial phosphoglucose isomerase (1); Carbohydrate metabolism > starch metabolism > biosynthesis > ADP-glucose pyrophosphorylase (8); Carbohydrate metabolism > starch metabolism > biosynthesis > starch synthase activities (17); Carbohydrate metabolism > starch metabolism > biosynthesis > starch branching enzyme (11); Carbohydrate metabolism > starch metabolism > biosynthesis > ISA1-ISA2 isoamylase-type starch debranching complex (4)

Carbohydrate metabolism > starch metabolism > biosynthesis > plastidial phosphoglucose isomerase (1):
TRITD5Av1G151880

Carbohydrate metabolism > starch metabolism > biosynthesis > ADP-glucose pyrophosphorylase (8):
TRITD1Av1G222050, TRITD5Av1G130230, TRITD5Bv1G109080, TRITD7Av1G131980, TRITD1Bv1G219480, TRITD5Bv1G230020, TRITD5Av1G230810, TRITD7Bv1G093200

Carbohydrate metabolism > starch metabolism > biosynthesis > starch synthase activities (17):
TRITD6Bv1G179480, TRITD2Bv1G224370, TRITD1Bv1G193680, TRITD7Bv1G005840, TRITD1Av1G080190, TRITD7Bv1G038900, TRITD2Bv1G184590, TRITD2Av1G261450, TRITD7Av1G061960, TRITD1Bv1G048610, TRITD1Av1G202430, waxy, TRITD6Av1G189220, TRITD6Av1G029630, TRITD1Bv1G086030, TRITD1Av1G036690, TRITD6Bv1G042270

Carbohydrate metabolism > starch metabolism > biosynthesis > starch branching enzyme (11):
TRITD7Av1G179440, TRITD7Bv1G229280, TRITD7Bv1G140320, TRITD2Bv1G155490, TRITD7Bv1G229260, TRITD7Av1G275440, TRITD2Bv1G146930, TRITD2Av1G189770, TRITD7Av1G275430, TRITD2Av1G178500, TRITD7Bv1G229250

Carbohydrate metabolism > starch metabolism > biosynthesis > ISA1-ISA2 isoamylase-type starch debranching complex (4):
TRITD7Bv1G064650, TRITD1Av1G159000, TRITD1Bv1G144610, TRITD7Av1G095990
